MapMan bin: Vesicle trafficking > ER export trafficking
Species: Utricularia gibba
Database: MapMan bin assignment (PLAZA 5.0)
Identifier: 22.1
Parent bin: Vesicle trafficking
Child terms with annotated genes: Vesicle trafficking > ER export trafficking > Coat protein II (COPII) coatomer machinery (15); Vesicle trafficking > ER export trafficking > protein cargo receptor activities (11); Vesicle trafficking > ER export trafficking > vesicle tethering (6)

Vesicle trafficking > ER export trafficking > Coat protein II (COPII) coatomer machinery (15):
- unitig_0.g1057
- unitig_747.g22051
- unitig_61.g26457
- unitig_699.g19315
- unitig_22.g5587
- unitig_52.g17674
- unitig_61.g26202
- unitig_37.g12024
- unitig_744.g24346
- unitig_21.g20508
- unitig_0.g2394
- unitig_22.g6697
- unitig_52.g17675
- unitig_22.g6790
- unitig_22.g5273

Vesicle trafficking > ER export trafficking > protein cargo receptor activities (11):
unitig_0.g904, unitig_21.g20365, unitig_22.g6118, unitig_22.g6734, unitig_26.g10295, unitig_744.g24440, unitig_749.g13217, unitig_749.g14082, unitig_8.g2955, unitig_8.g3345, unitig_8.g4038

Vesicle trafficking > ER export trafficking > vesicle tethering (6):
unitig_0.g1157, unitig_0.g2386, unitig_0.g919, unitig_699.g19663, unitig_744.g24459, unitig_899.g14783
